Phosphatidylethanolamine biosynthesis in Mytilinidion resinicola

Class: Phospholipid metabolism. Proteins placed by automatic annotation (unreviewed entries).

Sub-pathway: phosphatidylethanolamine from CDP-diacylglycerol
Step 1 of 2: CDP-diacylglycerol--serine O-phosphatidyltransferase (EC 2.7.8.8). Genes: BDZ99DRAFT_410755 (A0A6A6Z0H0)
  a CDP-1,2-diacyl-sn-glycerol + L-serine = a 1,2-diacyl-sn-glycero-3-phospho-L-serine + CMP + H(+) [RHEA:16913]
Step 2 of 2: phosphatidylserine decarboxylase (EC 4.1.1.65). Genes: PSD2 (BDZ99DRAFT_499382, A0A6A6YMG3), PSD1 (BDZ99DRAFT_494008, A0A6A6Z746)
  a 1,2-diacyl-sn-glycero-3-phospho-L-serine + H(+) = a 1,2-diacyl-sn-glycero-3-phosphoethanolamine + CO2 [RHEA:20828]

Not placed at a step:
Other members. Genes: BDZ99DRAFT_429956 (A0A6A6XYH6)
